Thiamine diphosphate biosynthesis in Spiribacter salilacus

Class: Cofactor biosynthesis. Proteins placed by automatic annotation (unreviewed entries).

Sub-pathway: thiamine phosphate from 4-amino-2-methyl-5-diphosphomethylpyrimidine and 4-methyl-5-(2-phosphoethyl)-thiazole
Step 1 of 1: thiamine phosphate synthase (EC 2.5.1.3). Genes: thiE (GH984_09510, A0A6N7QQZ1)
  4-methyl-5-(2-phosphooxyethyl)-thiazole + 4-amino-2-methyl-5-(diphosphooxymethyl)pyrimidine + H(+) = thiamine phosphate + diphosphate [RHEA:22328]
  2-[(2R,5Z)-2-carboxy-4-methylthiazol-5(2H)-ylidene]ethyl phosphate + 4-amino-2-methyl-5-(diphosphooxymethyl)pyrimidine + 2 H(+) = thiamine phosphate + CO2 + diphosphate [RHEA:47844]
  2-(2-carboxy-4-methylthiazol-5-yl)ethyl phosphate + 4-amino-2-methyl-5-(diphosphooxymethyl)pyrimidine + 2 H(+) = thiamine phosphate + CO2 + diphosphate [RHEA:47848]

Sub-pathway: thiamine diphosphate from thiamine phosphate
Step 1 of 1: thiamine-phosphate kinase (EC 2.7.4.16). Genes: thiL (GH984_03965, A0A6N7QR25)
  thiamine phosphate + ATP = thiamine diphosphate + ADP [RHEA:15913]

Not placed at a step:
Member: thiazole synthase (EC 2.8.1.10). Genes: GH984_05705 (A0A6N7QV52)
  [ThiS sulfur-carrier protein]-C-terminal-Gly-aminoethanethioate + 2-iminoacetate + 1-deoxy-D-xylulose 5-phosphate = [ThiS sulfur-carrier protein]-C-terminal Gly-Gly + 2-[(2R,5Z)-2-carboxy-4-methylthiazol-5(2H)-ylidene]ethyl phosphate + 2 H2O + H(+) [RHEA:26297]
Other members. Genes: thiD (GH984_00830, A0A6N7QSH2)
